1499973.35 (emmamglass/ProbioticsAndWomensHealth): Fluorobenzoate degradation
Organism: Escherichia marmotae
7 reactions and 4 genes.
The model file names no subsystems; reactions are grouped by the subsystem or pathway that their identifiers have in BiGG, VMH, KEGG or MetaCyc, so a group may be only a fragment of its pathway.
Identifiers like dpg:DESPIGER_0862 are KEGG genes, often of other species, which seem to stand in for this genome's matching genes.

1. 5-fluoromuconolactone lactonohydrolase (rxn07908_c), EC 3.1.1.45
   5-Fluoromuconolactone + H2O <=> F- + 2 H+ + Maleylacetate  (cytosol)
   Genes: dpg:DESPIGER_0862 or ema:C1192_20505 or ema:C1192_16355

2. 4-fluoromuconolactone lactonohydrolase (rxn07909_c), EC 3.1.1.45
   4-Fluoromuconolactone + H2O <=> 2 H+ + F- + Maleylacetate  (cytosol)
   Genes: dpg:DESPIGER_0862 or ema:C1192_20505 or ema:C1192_16355

3. 4-fluorobenzoate,NADH:oxygen oxidoreductase (1,2-hydroxylating) (rxn07898_c), EC 1.14.12.10
   4-Fluorobenzoate + NADH + O2 + H+ <=> 4-Fluorocyclohexadiene-cis,cis-1,2-diol-1-carboxylate + NAD  (cytosol)
   Genes: bmu:Bmul_3240

4. 2-fluorobenzoate,NADH:oxygen oxidoreductase (1,2-hydroxylating) (rxn07889_c), EC 1.14.12.10
   2-Fluorobenzoate + NADH + O2 + H+ <=> 2-Fluorocyclohexadiene-cis,cis-1,2-diol-1-carboxylate + NAD  (cytosol)
   Genes: bmu:Bmul_3240

5. 3-fluorobenzoate,NADH:oxygen oxidoreductase (1,2-hydroxylating) (rxn07896_c), EC 1.14.12.10
   3-Fluorobenzoate + NADH + O2 + H+ <=> 3-Fluorocyclohexadiene-cis,cis-1,2-diol-1-carboxylate + NAD  (cytosol)
   Genes: bmu:Bmul_3240

6. 2-fluorobenzoate,NADH:oxygen oxidoreductase (1,2-hydroxylating) (rxn07890_c), EC 1.14.12.10
   NADH + O2 + H+ + 2-Fluorobenzoate <=> 6-Fluorocyclohexadiene-cis,cis-1,2-diol-1-carboxylate + NAD  (cytosol)
   Genes: bmu:Bmul_3240

7. 3-fluorobenzoate,NADH:oxygen oxidoreductase (1,2-hydroxylating) (rxn07897_c), EC 1.14.12.10
   NADH + O2 + H+ + 3-Fluorobenzoate <=> 5-Fluorocyclohexadiene-cis,cis-1,2-diol-1-carboxylate + NAD  (cytosol)
   Genes: bmu:Bmul_3240

Genes: dpg:DESPIGER_0862, ema:C1192_20505, ema:C1192_16355, bmu:Bmul_3240